Organism: Lactuca sativa
Source: MapMan bin assignment (PLAZA 5.0)

Genes assigned to this bin (2):
- Lsat_1_v5_gn_3_108601
- Lsat_1_v5_gn_8_30701

MapMan bin: DNA damage response > homologous recombination repair (HR) > BRCC DNA-damage response complex > component BRCC45
Identifier: 14.3.2.3
Parent bin: DNA damage response > homologous recombination repair (HR) > BRCC DNA-damage response complex
